Gut microbiome atlas model msp_0465: Amino sugar and nucleotide sugar metabolism
Organism: unclassified Opitutae (metagenomic species pangenome msp_0465)
25 reactions.
The model file names no subsystems; reactions are grouped by the subsystem or pathway that their identifiers have in BiGG, VMH, KEGG or MetaCyc, so a group may be only a fragment of its pathway.

reaction | equation | compartment | EC | gene rule | PMID
rxn00016: Hexosaminidase | H2O + Chitobiose => 2 N-Acetyl-D-glucosamine | cytosol | 3.2.1.52 | - | -
rxn00827: CTP:N-acylneuraminate cytidylyltransferase | CTP + Neu5Ac => PPi + CMP-N-acetylneuraminate | cytosol | 2.7.7.43 | - | -
rxn01484: N-Acetyl-D-glucosamine-6-phosphate amidohydrolase | H2O + N-Acetyl-D-glucosamine 6-phosphate => Acetate + D-Glucosamine phosphate | cytosol | 3.5.1.25 | - | -
rxn00552: D-Glucosamine-6-phosphate ketol-isomerase(deaminating) | H2O + D-Glucosamine phosphate <=> NH3 + D-fructose-6-phosphate | cytosol | 3.5.99.6 | - | -
rxn01485: D-Glucosamine 1-phosphate 1,6-phosphomutase | D-Glucosamine1-phosphate <=> D-Glucosamine phosphate | cytosol | 5.4.2.10, 5.4.2.2 | - | -
rxn01506: N-Acetyl-D-glucosamine 6-phosphate 2-epimerase | N-Acetyl-D-glucosamine 6-phosphate <=> N-Acetylmannosamine 6-phosphate | cytosol | 5.1.3.9 | - | -
rxn01750: CDPglucose 4,6-hydro-lyase | CDP-glucose => H2O + CDP-4-dehydro-6-deoxy-D-glucose | cytosol | 4.2.1.45 | - | -
rxn02432: CDP-4-dehydro-3,6-dideoxy-D-glucose:NAD+ 3-oxydoreductase | NADH + H+ + CDP-4-dehydro-6-deoxy-D-glucose => H2O + NAD + CDP-4-dehydro-3,6-dideoxy-D-glucose | cytosol | 1.17.1.1 | - | -
rxn02433: CDP-4-dehydro-3,6-dideoxy-D-glucose:NADP+ 3-oxydoreductase | NADPH + H+ + CDP-4-dehydro-6-deoxy-D-glucose => H2O + NADP + CDP-4-dehydro-3,6-dideoxy-D-glucose | cytosol | 1.17.1.1 | - | -
rxn02943: CTP:N-acylneuraminate cytidylyltransferase | CTP + NeuNGc => PPi + CMP-NeuNGc | cytosol | 2.7.7.43 | - | -
rxn03638: Acetyl-CoA:D-glucosamine-1-phosphate N-acetyltransferase | Acetyl-CoA + D-Glucosamine1-phosphate => CoA + H+ + N-Acetyl-D-glucosamine1-phosphate | cytosol | 2.3.1.157, 2.3.1.4 | - | -
rxn00293: UTP:N-acetyl-alpha-D-glucosamine-1-phosphate uridylyltransferase | UTP + N-Acetyl-D-glucosamine1-phosphate <=> PPi + UDP-N-acetylglucosamine | cytosol | 2.7.7.23 | - | -
rxn00292: UDP-N-acetyl-D-glucosamine 2-epimerase | H2O + UDP-N-acetylglucosamine => UDP + N-Acetyl-D-mannosamine | cytosol | 5.1.3.14 | - | -
rxn01951: ATP:N-acyl-D-mannosamine 6-phosphotransferase | ATP + N-Acetyl-D-mannosamine => ADP + N-Acetylmannosamine 6-phosphate | cytosol | 2.7.1.60 | - | -
rxn00295: UDP-N-acetyl-D-glucosamine 4-epimerase | UDP-N-acetylglucosamine <=> UDP-N-acetyl-D-galactosamine | cytosol | 5.1.3.7 | - | -
rxn00297: UDP-N-acetyl-D-glucosamine 2-epimerase | UDP-N-acetylglucosamine <=> UDP-N-acetyl-D-mannosamine | cytosol | 5.1.3.14 | - | -
rxn01953 | H2O + UDP-N-acetyl-D-mannosamine => UDP + N-Acetyl-D-mannosamine | cytosol | 3.1.4.-, 5.1.3.14 | - | -
rxn00298: UDP-N-acetyl-D-glucosamine:NAD+ 6-oxidoreductase | H2O + 2 NAD + UDP-N-acetylglucosamine => 2 NADH + 3 H+ + UDP-N-acetyl-D-glucosaminouronate | cytosol | 1.1.1.136 | - | -
rxn00461: Phosphoenolpyruvate:UDP-N-acetyl-D-glucosamine | UDP-N-acetylglucosamine + Phosphoenolpyruvate <=> Phosphate + H+ + UDP-N-acetylglucosamine enolpyruvate | cytosol | 2.5.1.7 | - | -
rxn02284: UDP-N-acetylmuramate:NADP+ oxidoreductase | NADH + H+ + UDP-N-acetylglucosamine enolpyruvate => NAD + UDP-MurNAc | cytosol | 1.1.1.158 | - | -
rxn02285: UDP-N-acetylmuramate:NADP+ oxidoreductase | NADPH + H+ + UDP-N-acetylglucosamine enolpyruvate => NADP + UDP-MurNAc | cytosol | 1.1.1.158 | - | -
rxn07473 | NAD + UDPglucuronate <=> NADH + CO2 + UDP-L-Ara4O | cytosol | 1.1.1.- | - | -
rxn07474 | 2-Oxoglutarate + UDP-L-Ara4N => L-Glutamate + UDP-L-Ara4O | cytosol | 2.6.1.- | - | -
rxn07475 | 10-Formyltetrahydrofolate + UDP-L-Ara4N => H+ + Tetrahydrofolate + UDP-L-Ara4FN | cytosol | 2.1.2.- | - | -
rxn07476 | Undecaprenylphosphate + UDP-L-Ara4FN <=> UDP + Undecaprenyl phosphate alpha-L-Ara4FN | cytosol | 2.7.8.- | - | -